AGORA2 Lactobacillus rhamnosus ERR1203919: Cholesterol metabolism
Organism: Lactobacillus rhamnosus ERR1203919
5 reactions and 5 genes.
Reactions are grouped by the subsystem they have in other AGORA2 strains.

- Dimethylallyl diphosphate + Isopentenyl diphosphate → Geranyl diphosphate + Diphosphate in the cytoplasm. Dimethylallyltranstransferase (EC 2.5.1.1), encoded by unknown genes and ERR1203919.contigs.RAST.CDS.1463 and unknown gene.
- Geranyl diphosphate + Isopentenyl diphosphate → Farnesyl diphosphate + Diphosphate in the cytoplasm. Geranyltranstransferase (EC 2.5.1.10), encoded by unknown genes and ERR1203919.contigs.RAST.CDS.1463 and unknown gene.
- Farnesyl diphosphate + Isopentenyl diphosphate → 2-trans,6-trans,10-trans-geranylgeranyl diphosphate(3-) + Diphosphate in the cytoplasm. Farnesyltranstransferase (EC 2.5.1.29), encoded by ERR1203919.contigs.RAST.CDS.1195 or ERR1203919.contigs.RAST.CDS.440 or ERR1203919.contigs.RAST.CDS.1196.
- Farnesyl diphosphate + Isopentenyl diphosphate → Diphosphate + trans,trans,cis-Geranylgeranyl diphosphate in the cytoplasm. Farnesyltranstransferase (Trans, Trans, Cis-Geranylgeranyl Diphosphate-Generating) (EC 2.5.1.-), encoded by ERR1203919.contigs.RAST.CDS.1406.
- CoA + (R)-mevalonate + 2 NADP+ ⇌ 2 H+ + Hydroxymethylglutaryl-CoA + 2 NADPH in the cytoplasm. (R)-Mevalonate:NADP+ Oxidoreductase (Coa Acylating) (EC 1.1.1.34), no gene assigned.